# Sulfur metabolism - Brucella microti
KEGG pathway bmr00920
Organism: Brucella microti (Prokaryotes > Bacteria > Alphaproteobacteria > Brucella)
Derived from the reference map by orthology, which does not show that the pathway is active here.
Class: Metabolism > Energy metabolism

[Assimilatory sulfate reduction, sulfate => H2S (module M00176, complete in this genome)]
1. Sulfate <=> Adenylyl sulfate. ATP + Sulfate <=> Diphosphate + Adenylyl sulfate (R00529, EC 2.7.7.4). Catalysed by bifunctional enzyme CysN/CysC: cysNC (BMI_I197); sulfate adenylyltransferase subunit 2: cysD (BMI_I196).
2. Adenylyl sulfate => 3'-Phosphoadenylyl sulfate. ATP + Adenylyl sulfate <=> ADP + 3'-Phosphoadenylyl sulfate (R00509, EC 2.7.1.25). Catalysed by bifunctional enzyme CysN/CysC: cysNC.
3. 3'-Phosphoadenylyl sulfate => Sulfite. Thioredoxin + 3'-Phosphoadenylyl sulfate <=> Thioredoxin disulfide + Sulfite + Adenosine 3',5'-bisphosphate (R02021, EC 1.8.4.8). Catalysed by phosphoadenosine phosphosulfate reductase: cysH (BMI_I185).
4. Sulfite <=> Hydrogen sulfide. Hydrogen sulfide + 3 NADP+ + 3 H2O <=> Sulfite + 3 NADPH + 3 H+ (R00858, EC 1.8.1.2). Catalysed by sulfite reductase (NADPH) flavoprotein alpha-component: BMI_II229; sulfite reductase (NADPH) hemoprotein beta-component: cysI (BMI_I184).

[Cysteine biosynthesis, serine => cysteine (module M00021, complete in this genome)]
1. L-Serine => O-Acetyl-L-serine. L-Serine + Acetyl-CoA <=> O-Acetyl-L-serine + CoA (R00586, EC 2.3.1.30). Catalysed by serine O-acetyltransferase: cysE (BMI_I1273).
2. O-Acetyl-L-serine + Hydrogen sulfide => L-Cysteine. O-Acetyl-L-serine + Hydrogen sulfide <=> L-Cysteine + Acetate (R00897, EC 2.5.1.47). Catalysed by cysteine synthase: BMI_I1058, cysK (BMI_I1989).

[Further reactions]
  3-(Methylthio)propanoyl-CoA => 3-(Methylthio)acryloyl-CoA. 3-(Methylthio)propanoyl-CoA + Acceptor <=> 3-(Methylthio)acryloyl-CoA + Reduced acceptor (R11130, EC 1.3.99.41). Catalysed by 3-(methylsulfanyl)propanoyl-CoA dehydrogenase: BMI_I416, BMI_II789.
  Thiosulfate => Tetrathionate. 2 Thiosulfate + 2 Ferricytochrome c <=> Tetrathionate + 2 Ferrocytochrome c (R00029, EC 1.8.2.2). Catalysed by thiosulfate dehydrogenase: BMI_II348.
  3'-Phosphoadenylyl sulfate => Adenylyl sulfate. 3'-Phosphoadenylyl sulfate + H2O <=> Adenylyl sulfate + Orthophosphate (R00508, EC 3.1.3.7). Catalysed by 3'(2'), 5'-bisphosphate nucleotidase: cysQ (BMI_I198).
  O-Succinyl-L-homoserine + Hydrogen sulfide => Succinate + L-Homocysteine. O-Succinyl-L-homoserine + Hydrogen sulfide <=> L-Homocysteine + Succinate (R01288, EC 2.5.1.-). Catalysed by O-succinylhomoserine sulfhydrylase: metZ (BMI_I311).
  Thiosulfate => Sulfite. Thiosulfate + Cyanide ion <=> Sulfite + Thiocyanate (R01931, EC 2.8.1.1). Catalysed by thiosulfate/3-mercaptopyruvate sulfurtransferase: BMI_I1060.
  L-Homoserine => O-Succinyl-L-homoserine. Succinyl-CoA + L-Homoserine <=> CoA + O-Succinyl-L-homoserine (R01777, EC 2.3.1.46). Catalysed by homoserine O-succinyltransferase/O-acetyltransferase: metA (BMI_II482).

[Other genes on the map]
  cysP (BMI_I1342): sulfate ABC transporter, sulfate-binding protein [K02048]
  BMI_I110: sulfate ABC transporter, sulfate-binding protein [K23163]
  cysT-1 (BMI_I111): sulfate ABC transporter, permease protein [K02046]
  cysT-2 (BMI_I1341): sulfate ABC transporter, permease protein [K02046]
  cysW (BMI_I112): sulfate ABC transporter, permease protein [K02047]
  cysW-2 (BMI_I1340): sulfate ABC transporter, permease protein [K02047]
  cysA (BMI_I113): sulfate ABC transporter, ATP-binding protein, putative [K02045; EC 7.3.2.3]
  BMI_II1192: taurine ABC transporter, taurine-binding protein [K15553]
  BMI_II279: ABC transporter, periplasmic binding protein, putative [K15553]
  BMI_II1194: taurine ABC transporter, permease protein [K15554]
  BMI_II280: ABC transporter, permease protein [K15554]
  BMI_II1193: taurine ABC transporter, ATP-binding protein [K15555; EC 7.6.2.14]
  BMI_II281: ABC transporter, ATP binding protein [K15555; EC 7.6.2.14]

[Modules complete in this genome]
  Cysteine biosynthesis, serine => cysteine (M00021)
  Assimilatory sulfate reduction, sulfate => H2S (M00176)
